UMP biosynthesis via de novo pathway in Oryza sativa Indica Group

Class: Pyrimidine metabolism. Proteins placed by automatic annotation (unreviewed entries).

Sub-pathway: (S)-dihydroorotate from bicarbonate
Step 1 of 3: carbamoyl-phosphate synthase (glutamine-hydrolyzing) (EC 6.3.5.5); carbamoyl-phosphate synthase (ammonia) (EC 6.3.4.16). Genes: OsI_02498 (B8AAD1)
  hydrogencarbonate + L-glutamine + 2 ATP + H2O = carbamoyl phosphate + L-glutamate + 2 ADP + phosphate + 2 H(+) [RHEA:18633]
  hydrogencarbonate + NH4(+) + 2 ATP = carbamoyl phosphate + 2 ADP + phosphate + 2 H(+) [RHEA:18029]
Step 2 of 3: aspartate carbamoyltransferase (EC 2.1.3.2). Genes: OsI_28439 (A2YSY8)
  carbamoyl phosphate + L-aspartate = N-carbamoyl-L-aspartate + phosphate + H(+) [RHEA:20013]
Step 3 of 3: dihydroorotase (EC 3.5.2.3). Genes: OsI_03720 (A2WV09)
  (S)-dihydroorotate + H2O = N-carbamoyl-L-aspartate + H(+) [RHEA:24296]

Sub-pathway: orotate from (S)-dihydroorotate (quinone route)
Step 1 of 1: dihydroorotate dehydrogenase (quinone) (EC 1.3.5.2). Genes: OsI_17913 (A2XYX9)
  (S)-dihydroorotate + a quinone = orotate + a quinol [RHEA:30187]

Sub-pathway: UMP from orotate
Step 2 of 2: orotidine-5'-phosphate decarboxylase (EC 4.1.1.23); orotate phosphoribosyltransferase (EC 2.4.2.10). Genes: OsI_05216 (A2WZ46), OsI_05215 (B8A971)
  orotidine 5'-phosphate + H(+) = UMP + CO2 [RHEA:11596]
  orotidine 5'-phosphate + diphosphate = orotate + 5-phospho-alpha-D-ribose 1-diphosphate [RHEA:10380]

Not placed at a step:
Other members. Genes: OsI_05207 (B8A965)
